Organism: Anthoceros agrestis
Source: MapMan bin assignment (PLAZA 5.0)

Genes assigned to this bin (1):
- AagrBONN_evm.TU.Sc2ySwM_362.1764

MapMan bin: Protein translocation > chloroplast > inner envelope TIC translocation system > co-chaperone (Tic40)
Identifier: 23.1.3.3
Parent bin: Protein translocation > chloroplast > inner envelope TIC translocation system
